# Starch and sucrose metabolism - Vulcanisaeta distributa
KEGG pathway vdi00500
Organism: Vulcanisaeta distributa (Prokaryotes > Archaea > Thermoproteota > Vulcanisaeta)
Derived from the reference map by orthology, which does not show that the pathway is active here.
Class: Metabolism > Carbohydrate metabolism

Reactions:
Starch => D-Glucose 1-phosphate. Starch + Orthophosphate <=> Amylose + D-Glucose 1-phosphate (R02111, EC 2.4.1.1). Catalysed by glycogen phosphorylase: Vdis_1479.
D-Glucose => D-Glucose 6-phosphate. ATP + D-Glucose <=> ADP + D-Glucose 6-phosphate (R00299, EC 2.7.1.2). Catalysed by glucokinase: Vdis_2196.
D-Glucose 6-phosphate <=> D-Fructose 6-phosphate (R00771, EC 5.3.1.9). Catalysed by glucose/mannose-6-phosphate isomerase: Vdis_2389.
Starch => D-Glucose. Starch + H2O <=> D-Glucose + Starch (R01790, EC 3.2.1.3). Catalysed by glucoamylase: Vdis_0367.
Starch <=> Dextrin + Maltose (R02112, EC 3.2.1.1). Catalysed by alpha-amylase: Vdis_2544.
Dextrin => D-Glucose. Dextrin + H2O <=> D-Glucose + Dextrin (R01791, EC 3.2.1.3). Catalysed by glucoamylase: Vdis_0367.
Maltodextrin => Maltose. Maltodextrin + H2O <=> Maltose (R11262, EC 3.2.1.1). Catalysed by alpha-amylase: Vdis_2544.
